L-phenylalanine biosynthesis in Fervidobacterium thailandense

Class: Amino-acid biosynthesis. Proteins placed by automatic annotation (unreviewed entries).

Sub-pathway: phenylpyruvate from prephenate
Step 1 of 1: prephenate dehydratase (EC 4.2.1.51); chorismate mutase (EC 5.4.99.5). Genes: A4H02_07500 (A0A1E3G1B1)
  prephenate + H(+) = 3-phenylpyruvate + CO2 + H2O [RHEA:21648]
  chorismate = prephenate [RHEA:13897]
